A KEGG organism pathway
Organism: Pteronotus mesoamericanus (Parnell's mustached bat) (Eukaryotes > Animals > Mammals > Chiroptera)
The steps and any description are KEGG's general ones. This genome's genes are matched to them by orthology.

Reaction sequence 1 (genes listed for only part of it):
Step 1: L-Methionine => S-Adenosyl-L-methionine. Orthophosphate + Diphosphate + S-Adenosyl-L-methionine <=> ATP + L-Methionine + H2O (R00177, EC 2.5.1.6). Catalysed by S-adenosylmethionine synthetase: MAT2B (129066497), MAT2A (129073957), MAT1A (129076273).
Step 2: S-Adenosyl-L-methionine => S-Adenosylmethioninamine. S-Adenosyl-L-methionine + H+ <=> S-Adenosylmethioninamine + CO2 (R00178, EC 4.1.1.50). Catalysed by S-adenosylmethionine decarboxylase: AMD1 (129067702).
Step 3: S-Adenosylmethioninamine => 5'-Methylthioadenosine. S-Adenosylmethioninamine + Putrescine <=> 5'-Methylthioadenosine + Spermidine (R01920, EC 2.5.1.16). Catalysed by spermidine synthase: SRM (129075659).
Step 4: 5'-Methylthioadenosine => 5-Methylthio-D-ribose. Reaction R01401. No gene is listed for this step.
Step 5: 5-Methylthio-D-ribose => S-Methyl-5-thio-D-ribose 1-phosphate. Reaction R04143. No gene is listed for this step.
  Alternative to steps 4-5: 5'-Methylthioadenosine => S-Methyl-5-thio-D-ribose 1-phosphate. 5'-Methylthioadenosine + Orthophosphate <=> Adenine + S-Methyl-5-thio-D-ribose 1-phosphate (R01402, EC 2.4.2.28). Catalysed by 5'-methylthioadenosine phosphorylase: MTAP (129082469); purine-nucleoside/S-methyl-5'-thioadenosine phosphorylase / adenosine deaminase: LACC1 (129080879).
Step 6: S-Methyl-5-thio-D-ribose 1-phosphate <=> S-Methyl-5-thio-D-ribulose 1-phosphate (R04420, EC 5.3.1.23). Catalysed by methylthioribose-1-phosphate isomerase: MRI1 (129062573).
Step 7: S-Methyl-5-thio-D-ribulose 1-phosphate => 2,3-Diketo-5-methylthiopentyl-1-phosphate. S-Methyl-5-thio-D-ribulose 1-phosphate <=> 2,3-Diketo-5-methylthiopentyl-1-phosphate + H2O (R07392, EC 4.2.1.109). Catalysed by methylthioribulose-1-phosphate dehydratase: APIP (129080467).
Step 8: 2,3-Diketo-5-methylthiopentyl-1-phosphate => 2-Hydroxy-3-keto-5-methylthiopentenyl-1-phosphate. Reaction R07393. No gene is listed for this step.
Step 9: 2-Hydroxy-3-keto-5-methylthiopentenyl-1-phosphate => 1,2-Dihydroxy-5-(methylthio)pent-1-en-3-one. Reaction R07394. No gene is listed for this step.
  Alternative to steps 8-9: 2,3-Diketo-5-methylthiopentyl-1-phosphate => 1,2-Dihydroxy-5-(methylthio)pent-1-en-3-one. 2,3-Diketo-5-methylthiopentyl-1-phosphate + H2O <=> 1,2-Dihydroxy-5-(methylthio)pent-1-en-3-one + Orthophosphate (R07395, EC 3.1.3.77). Catalysed by enolase-phosphatase E1: ENOPH1 (129077776).
Step 10: 1,2-Dihydroxy-5-(methylthio)pent-1-en-3-one => 4-Methylthio-2-oxobutanoic acid. 1,2-Dihydroxy-5-(methylthio)pent-1-en-3-one + Oxygen <=> 4-Methylthio-2-oxobutanoic acid + Formate (R07364, EC 1.13.11.54). Catalysed by 1,2-dihydroxy-3-keto-5-methylthiopentene dioxygenase: ADI1 (129067787).
Step 11: 4-Methylthio-2-oxobutanoic acid => L-Methionine. 4-Methylthio-2-oxobutanoic acid + L-Glutamate <=> L-Methionine + 2-Oxoglutarate (R07396, EC 2.6.1.5). Catalysed by tyrosine aminotransferase: TAT (129075215).

Reaction sequence 2:
Step 1: L-Methionine => S-Adenosyl-L-methionine. Reaction R00177 (MAT2B, MAT2A, MAT1A), as in step 1 of reaction sequence 1.
Step 2: S-Adenosyl-L-methionine => S-Adenosyl-L-homocysteine. S-Adenosyl-L-methionine + DNA cytosine <=> S-Adenosyl-L-homocysteine + 5-Methylcytosine in DNA (R04858, EC 2.1.1.37). Catalysed by DNA (cytosine-5)-methyltransferase 1: DNMT1 (129061540); DNA (cytosine-5)-methyltransferase 3: DNMT3A (129067210).
Step 3: S-Adenosyl-L-homocysteine => L-Homocysteine. S-Adenosyl-L-homocysteine + H2O <=> Adenosine + L-Homocysteine (R00192, EC 3.13.2.1). Catalysed by adenosylhomocysteinase: AHCYL2 (129063291), AHCYL1 (129063873), AHCY (129070760).
Step 4: L-Serine + L-Homocysteine => L-Cystathionine. L-Serine + L-Homocysteine <=> L-Cystathionine + H2O (R01290, EC 4.2.1.22). Catalysed by cystathionine beta-synthase: CBS (129074832).

Further reactions:
  L-Cystathionine => L-Homocysteine. L-Cystathionine + H2O <=> L-Homocysteine + Ammonia + Pyruvate (R01286, EC 4.4.1.13). Catalysed by kynurenine---oxoglutarate transaminase / cysteine-S-conjugate beta-lyase / glutamine---phenylpyruvate transaminase: KYAT1 (129079222), KYAT3 (129085680).
  L-Homocysteine => L-Methionine. 5-Methyltetrahydrofolate + L-Homocysteine <=> Tetrahydrofolate + L-Methionine (R00946, EC 2.1.1.13). Catalysed by 5-methyltetrahydrofolate--homocysteine methyltransferase: MTR (129079460).
  L-Cystathionine <=> L-Cysteine. L-Cystathionine + H2O <=> L-Cysteine + Ammonia + 2-Oxobutanoate (R01001, EC 4.4.1.1). Catalysed by cystathionine gamma-lyase: CTH (129071394).
  4-Methylthio-2-oxobutanoic acid => L-Methionine. L-Methionine + H2O + Oxygen <=> 4-Methylthio-2-oxobutanoic acid + Ammonia + Hydrogen peroxide (R00648, EC 1.4.3.2). Catalysed by L-amino-acid oxidase: 129069478, IL4I1 (129082948).
  S-Adenosyl-L-methionine => S-Adenosyl-L-homocysteine. S-Adenosyl-L-methionine + Glycine <=> S-Adenosyl-L-homocysteine + Sarcosine (R00367, EC 2.1.1.20). Catalysed by glycine N-methyltransferase: GNMT (129067461).
  S-Adenosylmethioninamine => 5'-Methylthioadenosine. S-Adenosylmethioninamine + Spermidine <=> 5'-Methylthioadenosine + Spermine (R02869, EC 2.5.1.22). Catalysed by spermine synthase: 129069096, 129076007, SMS (129076941).
  1,2-Dihydroxy-5-(methylthio)pent-1-en-3-one => 3-(Methylthio)propanoate. 1,2-Dihydroxy-5-(methylthio)pent-1-en-3-one + Oxygen <=> 3-(Methylthio)propanoate + Formate + CO (R07363, EC 1.13.11.53). Catalysed by 1,2-dihydroxy-3-keto-5-methylthiopentene dioxygenase: ADI1.
  L-Homocysteine => L-Methionine. Betaine + L-Homocysteine <=> N,N-Dimethylglycine + L-Methionine (R02821, EC 2.1.1.5). Catalysed by betaine-homocysteine S-methyltransferase: BHMT (129074639).
  L-Homocysteine => L-Methionine. S-Methyl-L-methionine + L-Homocysteine <=> 2 L-Methionine (R11063, EC 2.1.1.10). Catalysed by homocysteine S-methyltransferase: BHMT2 (129074638).
  2-Oxobutanoate <=> (S)-2-Aminobutanoate. (S)-2-Aminobutanoate + 2-Oxoglutarate <=> 2-Oxobutanoate + L-Glutamate (R10991, EC 2.6.1.42). Catalysed by branched-chain amino acid aminotransferase: BCAT2 (129082909), BCAT1 (129084972).
  (S)-2-Aminobutanoate => gamma-L-Glutamyl-L-2-aminobutyrate. ATP + L-Glutamate + (S)-2-Aminobutanoate <=> ADP + Orthophosphate + gamma-L-Glutamyl-L-2-aminobutyrate (R10993, EC 6.3.2.2). Catalysed by glutamate---cysteine ligase catalytic subunit: GCLC (129067529); glutamate---cysteine ligase regulatory subunit: GCLM (129085726).
  gamma-L-Glutamyl-L-2-aminobutyrate => Ophthalmate. ATP + gamma-L-Glutamyl-L-2-aminobutyrate + Glycine <=> ADP + Orthophosphate + Ophthalmate (R10994, EC 6.3.2.3). Catalysed by glutathione synthase: GSS (129070751).
  2-Oxobutanoate <=> (S)-2-Aminobutanoate. L-Alanine + 2-Oxobutanoate <=> Pyruvate + (S)-2-Aminobutanoate (R10992, EC 2.6.1.44). Catalysed by alanine-glyoxylate transaminase / (R)-3-amino-2-methylpropionate-pyruvate transaminase: AGXT2 (129078987).
  L-Cysteine <=> Pyruvate. L-Cysteine + H2O <=> Hydrogen sulfide + Pyruvate + Ammonia (R00782, EC 4.4.1.1, 4.4.1.13). Catalysed by kynurenine---oxoglutarate transaminase / cysteine-S-conjugate beta-lyase / glutamine---phenylpyruvate transaminase: KYAT1, KYAT3; cystathionine gamma-lyase: CTH.
  L-Cysteine => 3-Sulfino-L-alanine. L-Cysteine + Oxygen <=> 3-Sulfino-L-alanine (R00893, EC 1.13.11.20). Catalysed by cysteine dioxygenase: CDO1 (129083893).
  3-Sulfino-L-alanine => 3-Sulfinylpyruvate. 3-Sulfino-L-alanine + 2-Oxoglutarate <=> 3-Sulfinylpyruvate + L-Glutamate (R02619, EC 2.6.1.1). Catalysed by aspartate aminotransferase, cytoplasmic: GOT1L1 (129064652), GOT1 (129077099); aspartate aminotransferase, mitochondrial: GOT2 (129075294).
  L-Cysteine <=> Mercaptopyruvate. L-Cysteine + 2-Oxoglutarate <=> Mercaptopyruvate + L-Glutamate (R00895, EC 2.6.1.3). Catalysed by cysteine transaminase: CISD1 (129069975).
  Mercaptopyruvate => 3-Mercaptolactate. 3-Mercaptolactate + NAD+ <=> Mercaptopyruvate + NADH + H+ (R03104, EC 1.1.1.27). Catalysed by L-lactate dehydrogenase: 129061865, 129064564, 129067871, 129072809, 129080520, LDHAL6A (129080681), 129080760, 129081792, LDHB (129084983).
  Mercaptopyruvate => Pyruvate. Mercaptopyruvate + Thioredoxin <=> Hydrogen sulfide + Pyruvate + Thioredoxin disulfide (R03105, EC 2.8.1.2). Catalysed by thiosulfate/3-mercaptopyruvate sulfurtransferase: MPST (129071325), TST (129071326).
  L-Cysteine <=> Mercaptopyruvate. L-Cysteine + 2-Oxoglutarate <=> Mercaptopyruvate + Glutamate (R00896, EC 2.6.1.1). Catalysed by aspartate aminotransferase, cytoplasmic: GOT1L1, GOT1; aspartate aminotransferase, mitochondrial: GOT2.
  L-Cysteate <=> 3-Sulfopyruvate. L-Cysteate + 2-Oxoglutarate <=> 3-Sulfopyruvate + L-Glutamate (R02433, EC 2.6.1.1). Catalysed by aspartate aminotransferase, cytoplasmic: GOT1L1, GOT1; aspartate aminotransferase, mitochondrial: GOT2.
  L-Cystine => Thiocysteine. L-Cystine + H2O <=> Pyruvate + Ammonia + Thiocysteine (R02408, EC 4.4.1.1, 4.4.1.13). Catalysed by kynurenine---oxoglutarate transaminase / cysteine-S-conjugate beta-lyase / glutamine---phenylpyruvate transaminase: KYAT1, KYAT3; cystathionine gamma-lyase: CTH.
  L-Serine => Dehydroalanine. L-Serine <=> Dehydroalanine + H2O (R00590, EC 4.3.1.17). Catalysed by L-serine/L-threonine ammonia-lyase: SDS (129087263), SDSL (129087284).
  O-Phospho-L-serine <=> 3-Phosphonooxypyruvate. O-Phospho-L-serine + 2-Oxoglutarate <=> 3-Phosphonooxypyruvate + L-Glutamate (R04173, EC 2.6.1.52). Catalysed by phosphoserine aminotransferase: PSAT1 (129078414).
  3-Phosphonooxypyruvate <=> 3-Phospho-D-glycerate. 3-Phospho-D-glycerate + NAD+ <=> 3-Phosphonooxypyruvate + NADH + H+ (R01513, EC 1.1.1.95). Catalysed by D-3-phosphoglycerate dehydrogenase / 2-oxoglutarate reductase: PHGDH (129063905).
  (2R)-3-Sulfolactate <=> 3-Sulfopyruvate. (2R)-3-Sulfolactate + NAD+ <=> 3-Sulfopyruvate + NADH + H+ (R07136, EC 1.1.1.37). Catalysed by malate dehydrogenase: MDH1 (129081350); malate dehydrogenase: MDH2 (129083792).

This pathway is Cysteine and methionine metabolism - Pteronotus mesoamericanus (Parnell's mustached bat).
KEGG pathway ppam00270
Class: Metabolism > Amino acid metabolism

Cysteine and methionine are sulfur-containing amino acids. Cysteine is synthesized from serine through different pathways in different organism groups. In bacteria and plants, cysteine is converted from serine (via acetylserine) by transfer of hydrogen sulfide. In animals, methionine-derived homocysteine is used as sulfur source and its condensation product with serine (cystathionine) is converted to cysteine. Cysteine is metabolized to pyruvate in multiple routes. Methionine is an essential amino acid, which animals cannot synthesize. In bacteria and plants, methionine is synthesized from aspartate. S-Adenosylmethionine (SAM), synthesized from methionine and ATP, is a methyl group donor in many important transfer reactions including DNA methylation for regulation of gene expression. SAM may also be used to regenerate methionine in the methionine salvage pathway.

Modules complete in this genome:
  Methionine degradation (M00035)
  Methionine salvage pathway (M00034)
  Cysteine biosynthesis, homocysteine + serine => cysteine (M00338)
